Pathway: Phosphatidylinositol signaling system - Phocoena phocoena (harbor porpoise)
KEGG pathway pphc04070
Organism: Phocoena phocoena (harbor porpoise) (Eukaryotes > Animals > Mammals > Artiodactyla)
Genes are placed on KEGG's reference pathway by orthology. The organism may not use every step.
Only part of this genome's gene assignments is listed here.
Class: Environmental Information Processing > Signal transduction

Reactions:
* 1D-myo-Inositol 3-phosphate => myo-Inositol. 1D-myo-Inositol 3-phosphate + H2O <=> myo-Inositol + Orthophosphate (R01187, EC 3.1.3.25). Catalysed by myo-inositol-1(or 4)-monophosphatase: IMPA2 (136133218), 136134043, IMPA1 (136136957).
* myo-Inositol + CDP-diacylglycerol => 1-Phosphatidyl-D-myo-inositol. CDP-diacylglycerol + myo-Inositol <=> CMP + 1-Phosphatidyl-D-myo-inositol (R01802, EC 2.7.8.11). Catalysed by CDP-diacylglycerol--inositol 3-phosphatidyltransferase: 136132091, CDIPT (136134606).
* 1-Phosphatidyl-D-myo-inositol => 1,2-Diacyl-sn-glycerol + Inositol 1-phosphate. 1-Phosphatidyl-D-myo-inositol + H2O <=> Inositol 1-phosphate + 1,2-Diacyl-sn-glycerol (R03332, EC 3.1.4.11). Catalysed by phosphatidylinositol phospholipase C, gamma-1: PLCG1 (136135729); phosphatidylinositol phospholipase C, delta: PLCD4 (136125680), PLCD1 (136128896), PLCD3 (136138178); phosphatidylinositol phospholipase C, beta: PLCB2 (136119099), PLCB3 (136127414), PLCB1 (136134846), PLCB4 (136135183); phosphatidylinositol phospholipase C, gamma-2: PLCG2 (136140438); phosphatidylinositol phospholipase C, epsilon: PLCE1 (136135899); phosphatidylinositol phospholipase C, zeta: PLCZ1 (136130784).
* Inositol 1-phosphate => myo-Inositol. Inositol 1-phosphate + H2O <=> myo-Inositol + Orthophosphate (R01185, EC 3.1.3.25). Catalysed by myo-inositol-1(or 4)-monophosphatase: IMPA2, 136134043, IMPA1.
* 1,2-Diacyl-sn-glycerol => Phosphatidate. ATP + 1,2-Diacyl-sn-glycerol <=> ADP + Phosphatidate (R02240, EC 2.7.1.107). Catalysed by diacylglycerol kinase (ATP): DGKG (136122598), DGKQ (136123685), DGKD (136125329), DGKZ (136126672), DGKB (136128297), DGKI (136128550), DGKA (136130764), DGKH (136137447), DGKE (136139096), DGKK (136142944).
* Phosphatidate => CDP-diacylglycerol. CTP + Phosphatidate <=> Diphosphate + CDP-diacylglycerol (R01799, EC 2.7.7.41). Catalysed by phosphatidate cytidylyltransferase: CDS1 (136123350), CDS2 (136135650).
* 1-Phosphatidyl-D-myo-inositol => 1-Phosphatidyl-1D-myo-inositol 4-phosphate. ATP + 1-Phosphatidyl-D-myo-inositol <=> ADP + 1-Phosphatidyl-1D-myo-inositol 4-phosphate (R03361, EC 2.7.1.67). Catalysed by phosphatidylinositol 4-kinase A: PI4KA (136132884); phosphatidylinositol 4-kinase type 2: PI4K2B (136123742), PI4K2A (136136444); phosphatidylinositol 4-kinase B: PI4KB (136120950).
* 1-Phosphatidyl-1D-myo-inositol 4-phosphate => 1-Phosphatidyl-D-myo-inositol 4,5-bisphosphate. ATP + 1-Phosphatidyl-1D-myo-inositol 4-phosphate <=> ADP + 1-Phosphatidyl-D-myo-inositol 4,5-bisphosphate (R03469, EC 2.7.1.68). Catalysed by 1-phosphatidylinositol-4-phosphate 5-kinase: PIP5K1C (136119867), PIP5K1B (136124223), PIP5K1A (136136571).
* 1-Phosphatidyl-D-myo-inositol 4,5-bisphosphate => D-myo-Inositol 1,4,5-trisphosphate + 1,2-Diacyl-sn-glycerol. 1-Phosphatidyl-D-myo-inositol 4,5-bisphosphate + H2O <=> D-myo-Inositol 1,4,5-trisphosphate + 1,2-Diacyl-sn-glycerol (R03435, EC 3.1.4.11). Catalysed by phosphatidylinositol phospholipase C, gamma-1: PLCG1; phosphatidylinositol phospholipase C, delta: PLCD4, PLCD1, PLCD3; phosphatidylinositol phospholipase C, beta: PLCB2, PLCB3, PLCB1, PLCB4; phosphatidylinositol phospholipase C, gamma-2: PLCG2; phosphatidylinositol phospholipase C, epsilon: PLCE1; phosphatidylinositol phospholipase C, zeta: PLCZ1.
* D-myo-Inositol 1,4,5-trisphosphate => 1D-myo-Inositol 1,4-bisphosphate. D-myo-Inositol 1,4,5-trisphosphate + H2O <=> 1D-myo-Inositol 1,4-bisphosphate + Orthophosphate (R03394, EC 3.1.3.56). Catalysed by inositol polyphosphate 5-phosphatase INPP5A: INPP5A (136136320).
* 1D-myo-Inositol 1,4-bisphosphate => myo-Inositol 4-phosphate. 1D-myo-Inositol 1,3,4-trisphosphate + H2O <=> D-myo-Inositol 3,4-bisphosphate + Orthophosphate (R03427, EC 3.1.3.57). Catalysed by inositol polyphosphate 1-phosphatase: INPP1 (136125735).
* myo-Inositol 4-phosphate => myo-Inositol. myo-Inositol 4-phosphate + H2O <=> myo-Inositol + Orthophosphate (R01186, EC 3.1.3.25). Catalysed by myo-inositol-1(or 4)-monophosphatase: IMPA2, 136134043, IMPA1.
* D-myo-Inositol 1,4,5-trisphosphate => 1D-myo-Inositol 1,3,4,5-tetrakisphosphate. ATP + D-myo-Inositol 1,4,5-trisphosphate <=> ADP + 1D-myo-Inositol 1,3,4,5-tetrakisphosphate (R03433, EC 2.7.1.127). Catalysed by 1D-myo-inositol-triphosphate 3-kinase: ITPKA (136118844), ITPKB (136132724), ITPKC (136141095).
* 1D-myo-Inositol 1,3,4,5-tetrakisphosphate => 1D-myo-Inositol 1,3,4-trisphosphate. 1D-myo-Inositol 1,3,4,5-tetrakisphosphate + H2O <=> 1D-myo-Inositol 1,3,4-trisphosphate + Orthophosphate (R03430, EC 3.1.3.56). Catalysed by inositol polyphosphate 5-phosphatase INPP5A: INPP5A.
* 1D-myo-Inositol 1,3,4-trisphosphate => D-myo-Inositol 3,4-bisphosphate. 1D-myo-Inositol 1,4-bisphosphate + H2O <=> myo-Inositol 4-phosphate + Orthophosphate (R03393, EC 3.1.3.57). Catalysed by inositol polyphosphate 1-phosphatase: INPP1.
* 1D-myo-Inositol 1,3,4-trisphosphate => 1D-myo-Inositol 1,3,4,6-tetrakisphosphate. ATP + 1D-myo-Inositol 1,3,4-trisphosphate <=> ADP + 1D-myo-Inositol 1,3,4,6-tetrakisphosphate (R03429, EC 2.7.1.159). Catalysed by inositol-1,3,4-trisphosphate 5/6-kinase / inositol-tetrakisphosphate 1-kinase: ITPK1 (136118203).
* 1D-myo-Inositol 1,3,4,6-tetrakisphosphate => 1D-myo-Inositol 1,3,4,5,6-pentakisphosphate. ATP + 1D-myo-Inositol 1,3,4,6-tetrakisphosphate <=> ADP + 1D-myo-Inositol 1,3,4,5,6-pentakisphosphate (R03478, EC 2.7.1.140). Catalysed by inositol-polyphosphate multikinase: IPMK (136136450).
* 1D-myo-Inositol 1,3,4,5,6-pentakisphosphate => Phytic acid. Phytic acid + ADP <=> 1D-myo-Inositol 1,3,4,5,6-pentakisphosphate + ATP (R05202, EC 2.7.1.158). Catalysed by inositol-pentakisphosphate 2-kinase: IPPK (136124865).
* Phytic acid => 1-Diphosinositol pentakisphosphate. ATP + Phytic acid <=> ADP + 1-Diphosinositol pentakisphosphate (R05799, EC 2.7.4.24). Catalysed by inositol-hexakisphosphate/diphosphoinositol-pentakisphosphate 1-kinase: PPIP5K1 (136118987), PPIP5K2 (136120852).
* 1-Diphosinositol pentakisphosphate => 1D-myo-Inositol 1,5-bis(diphosphate) 2,3,4,6-tetrakisphosphate. ATP + 1-Diphosinositol pentakisphosphate <=> ADP + 1D-myo-Inositol 1,5-bis(diphosphate) 2,3,4,6-tetrakisphosphate (R10548, EC 2.7.4.21). Catalysed by inositol-hexakisphosphate 5-kinase: IP6K1 (136128952), IP6K2 (136129083), IP6K3 (136129192).
* Phytic acid => 5-PP-InsP5. ATP + Phytic acid <=> ADP + 5-PP-InsP5 (R09087, EC 2.7.4.21). Catalysed by inositol-hexakisphosphate 5-kinase: IP6K1, IP6K2, IP6K3.
* 5-PP-InsP5 => 1D-myo-Inositol 1,5-bis(diphosphate) 2,3,4,6-tetrakisphosphate. ATP + 5-PP-InsP5 <=> ADP + 1D-myo-Inositol 1,5-bis(diphosphate) 2,3,4,6-tetrakisphosphate (R08964, EC 2.7.4.24). Catalysed by inositol-hexakisphosphate/diphosphoinositol-pentakisphosphate 1-kinase: PPIP5K1, PPIP5K2.
* 1D-myo-Inositol 1,3,4-trisphosphate => D-myo-Inositol 1,3-bisphosphate. 1D-myo-Inositol 1,3,4-trisphosphate + H2O <=> D-myo-Inositol 1,3-bisphosphate + Orthophosphate (R10950, EC 3.1.3.66). Catalysed by inositol polyphosphate-4-phosphatase: INPP4B (136123662), INPP4A (136133422).
* D-myo-Inositol 1,3-bisphosphate => Inositol 1-phosphate. D-myo-Inositol 1,3-bisphosphate + H2O <=> Inositol 1-phosphate + Orthophosphate (R03330, EC 3.1.3.64). Catalysed by myotubularin: MTM1 (136143113).
* 1D-myo-Inositol 1,3,4,5-tetrakisphosphate => 1D-myo-Inositol 1,3,4,5,6-pentakisphosphate. ATP + 1D-myo-Inositol 1,3,4,5-tetrakisphosphate <=> ADP + 1D-myo-Inositol 1,3,4,5,6-pentakisphosphate (R10953, EC 2.7.1.151). Catalysed by inositol-polyphosphate multikinase: IPMK.
* D-myo-Inositol 1,4,5-trisphosphate => 1D-myo-Inositol 1,4,5,6-tetrakisphosphate. ATP + D-myo-Inositol 1,4,5-trisphosphate <=> ADP + 1D-myo-Inositol 1,4,5,6-tetrakisphosphate (R05800, EC 2.7.1.151). Catalysed by inositol-polyphosphate multikinase: IPMK.
* 1D-myo-Inositol 1,4,5,6-tetrakisphosphate => 1D-myo-Inositol 1,3,4,5,6-pentakisphosphate. ATP + 1D-myo-Inositol 1,4,5,6-tetrakisphosphate <=> ADP + 1D-myo-Inositol 1,3,4,5,6-pentakisphosphate (R05801, EC 2.7.1.151). Catalysed by inositol-polyphosphate multikinase: IPMK.
* 1-Phosphatidyl-D-myo-inositol 4,5-bisphosphate => 1-Phosphatidyl-1D-myo-inositol 4-phosphate. 1-Phosphatidyl-D-myo-inositol 4,5-bisphosphate + H2O <=> 1-Phosphatidyl-1D-myo-inositol 4-phosphate + Orthophosphate (R04404, EC 3.1.3.36). Catalysed by inositol polyphosphate 5-phosphatase INPP5B/F: INPP5B (136124545), OCRL (136142931); inositol polyphosphate 5-phosphatase INPP5E: INPP5E (136124736); synaptojanin: SYNJ1 (136122639), SYNJ2 (136131940).
* 1-Phosphatidyl-1D-myo-inositol 4-phosphate => 1-Phosphatidyl-1D-myo-inositol 3,4-bisphosphate. ATP + 1-Phosphatidyl-1D-myo-inositol 4-phosphate <=> ADP + 1-Phosphatidyl-1D-myo-inositol 3,4-bisphosphate (R05795, EC 2.7.1.154). Catalysed by phosphatidylinositol-4-phosphate 3-kinase: PIK3C2B (136120455), PIK3C2A (136126318), PIK3C2G (136130588); phosphoinositide-3-kinase regulatory subunit alpha/beta/delta: PIK3R1 (136120986), PIK3R2 (136121133), PIK3R3 (136139988).
* 1-Phosphatidyl-1D-myo-inositol 3,4-bisphosphate => 1-Phosphatidyl-1D-myo-inositol 3-phosphate. D-myo-Inositol 3,4-bisphosphate + H2O <=> 1D-myo-Inositol 3-phosphate + Orthophosphate (R04372, EC 3.1.3.66). Catalysed by inositol polyphosphate-4-phosphatase: INPP4B, INPP4A.
* 1-Phosphatidyl-1D-myo-inositol 3-phosphate => 1-Phosphatidyl-D-myo-inositol. 1-Phosphatidyl-1D-myo-inositol 3-phosphate + H2O <=> 1-Phosphatidyl-D-myo-inositol + Orthophosphate (R03363, EC 3.1.3.64, 3.1.3.67). Catalysed by myotubularin: MTM1; phosphatidylinositol-3,4,5-trisphosphate 3-phosphatase and dual-specificity protein phosphatase PTEN: PTEN (136136682).
* 1-Phosphatidyl-D-myo-inositol => 1-Phosphatidyl-1D-myo-inositol 3-phosphate. ATP + 1-Phosphatidyl-D-myo-inositol <=> ADP + 1-Phosphatidyl-1D-myo-inositol 3-phosphate (R03362, EC 2.7.1.137, 2.7.1.154). Catalysed by phosphatidylinositol 3-kinase: PIK3C3 (136132476); phosphatidylinositol-4-phosphate 3-kinase: PIK3C2B, PIK3C2A, PIK3C2G; phosphoinositide-3-kinase regulatory subunit alpha/beta/delta: PIK3R1, PIK3R2, PIK3R3.
* 1-Phosphatidyl-1D-myo-inositol 3-phosphate => 1-Phosphatidyl-1D-myo-inositol 3,5-bisphosphate. ATP + 1-Phosphatidyl-1D-myo-inositol 3-phosphate <=> ADP + 1-Phosphatidyl-1D-myo-inositol 3,5-bisphosphate (R05802, EC 2.7.1.150). Catalysed by 1-phosphatidylinositol-3-phosphate 5-kinase: PIKFYVE (136125477).
* 1-Phosphatidyl-1D-myo-inositol 3,5-bisphosphate => 1-Phosphatidyl-1D-myo-inositol 5-phosphate. 1-Phosphatidyl-1D-myo-inositol 3,5-bisphosphate + H2O <=> 1-Phosphatidyl-1D-myo-inositol 5-phosphate + Orthophosphate (R10928, EC 3.1.3.95). Catalysed by myotubularin: MTM1; myotubularin-related protein 1/2: MTMR2 (136126300), MTMR1 (136142343); myotubularin-related protein 3/4: MTMR3 (136132619), MTMR4 (136138227); myotubularin-related protein 6/7/8: MTMR6 (136137458), MTMR7 (136141909), MTMR8 (136142117); myotubularin-related protein 14: MTMR14 (136129782).
* 1-Phosphatidyl-1D-myo-inositol 5-phosphate => 1-Phosphatidyl-D-myo-inositol 4,5-bisphosphate. ATP + 1-Phosphatidyl-1D-myo-inositol 5-phosphate <=> ADP + 1-Phosphatidyl-D-myo-inositol 4,5-bisphosphate (R05803, EC 2.7.1.149). Catalysed by 1-phosphatidylinositol-5-phosphate 4-kinase: PIP4K2A (136118019), PIP4K2C (136130453), PIP4K2B (136138186).
* 1-Phosphatidyl-D-myo-inositol 4,5-bisphosphate => Phosphatidylinositol-3,4,5-trisphosphate. ATP + 1-Phosphatidyl-D-myo-inositol 4,5-bisphosphate <=> ADP + Phosphatidylinositol-3,4,5-trisphosphate (R04545, EC 2.7.1.153). Catalysed by phosphatidylinositol-4,5-bisphosphate 3-kinase catalytic subunit alpha/beta/delta: PIK3CB (136121894), PIK3CA (136122218), PIK3CD (136137001); phosphoinositide-3-kinase regulatory subunit alpha/beta/delta: PIK3R1, PIK3R2, PIK3R3.
* Phosphatidylinositol-3,4,5-trisphosphate => 1-Phosphatidyl-D-myo-inositol 4,5-bisphosphate. Phosphatidylinositol-3,4,5-trisphosphate + H2O <=> 1-Phosphatidyl-D-myo-inositol 4,5-bisphosphate + Orthophosphate (R04513, EC 3.1.3.67). Catalysed by phosphatidylinositol-3,4,5-trisphosphate 3-phosphatase and dual-specificity protein phosphatase PTEN: PTEN.
* 1-Phosphatidyl-D-myo-inositol 4,5-bisphosphate => 1-Phosphatidyl-1D-myo-inositol 5-phosphate. 1-Phosphatidyl-D-myo-inositol 4,5-bisphosphate + H2O <=> 1-Phosphatidyl-1D-myo-inositol 5-phosphate + Orthophosphate (R08981, EC 3.1.3.78). Catalysed by phosphatidylinositol-4,5-bisphosphate 4-phosphatase: PIP4P1 (136118301), PIP4P2 (136137155).
* Phosphatidylinositol-3,4,5-trisphosphate => 1-Phosphatidyl-1D-myo-inositol 3,4-bisphosphate. Phosphatidylinositol-3,4,5-trisphosphate + H2O <=> 1-Phosphatidyl-1D-myo-inositol 3,4-bisphosphate + Orthophosphate (R09827, EC 3.1.3.36, 3.1.3.86). Catalysed by inositol polyphosphate 5-phosphatase INPP5B/F: INPP5B, OCRL; phosphatidylinositol-3,4,5-trisphosphate 5-phosphatase 1: INPP5D (136125475); phosphatidylinositol-3,4,5-trisphosphate 5-phosphatase 2: INPPL1 (136127416); inositol polyphosphate 5-phosphatase INPP5E: INPP5E; synaptojanin: SYNJ1, SYNJ2.
* 1-Phosphatidyl-1D-myo-inositol 3,4-bisphosphate => 1-Phosphatidyl-1D-myo-inositol 4-phosphate. 1-Phosphatidyl-1D-myo-inositol 3,4-bisphosphate + H2O <=> 1-Phosphatidyl-1D-myo-inositol 4-phosphate + Orthophosphate (R06875, EC 3.1.3.64). Catalysed by myotubularin: MTM1.
* 1-Phosphatidyl-1D-myo-inositol 4-phosphate => 1,2-Diacyl-sn-glycerol + 1D-myo-Inositol 1,4-bisphosphate. 1-Phosphatidyl-1D-myo-inositol 4-phosphate + H2O <=> 1D-myo-Inositol 1,4-bisphosphate + 1,2-Diacyl-sn-glycerol (R10952, EC 3.1.4.11). Catalysed by phosphatidylinositol phospholipase C, gamma-1: PLCG1; phosphatidylinositol phospholipase C, delta: PLCD4, PLCD1, PLCD3; phosphatidylinositol phospholipase C, beta: PLCB2, PLCB3, PLCB1, PLCB4; phosphatidylinositol phospholipase C, gamma-2: PLCG2; phosphatidylinositol phospholipase C, epsilon: PLCE1; phosphatidylinositol phospholipase C, zeta: PLCZ1.
* 1-Phosphatidyl-1D-myo-inositol 4-phosphate => 1-Phosphatidyl-D-myo-inositol. 1-Phosphatidyl-1D-myo-inositol 4-phosphate + H2O <=> 1-Phosphatidyl-D-myo-inositol + Orthophosphate (R11680, EC 3.1.3.-). Catalysed by phosphatidylinositol 4-phosphatase: SACM1L (136129090); phosphatidylinositol 4-phosphatase: INPP5F (136136271).
* 1-Phosphatidyl-D-myo-inositol => 1-Phosphatidyl-1D-myo-inositol 5-phosphate. ATP + 1-Phosphatidyl-D-myo-inositol <=> ADP + 1-Phosphatidyl-1D-myo-inositol 5-phosphate (R10951, EC 2.7.1.150). Catalysed by 1-phosphatidylinositol-3-phosphate 5-kinase: PIKFYVE.

Other genes on the map:
* CALM1 (136117914): calmodulin [K02183]
* 136118552: calmodulin [K02183]
* CALML4 (136118664): calmodulin [K02183]
* 136119304: calmodulin [K02183]
* 136129271: calmodulin [K02183]
* CALM2 (136133470): calmodulin [K02183]
* CALM3 (136140392): calmodulin [K02183]
* PRKCA (136138678): classical protein kinase C alpha type [K02677; EC 2.7.11.13]
* ITPR1 (136130051): inositol 1,4,5-triphosphate receptor type 1 [K04958]
* ITPR2 (136130544): inositol 1,4,5-triphosphate receptor type 2 [K04959]
* BPNT2 (136137075): Golgi-resident PAP phosphatase [K15759; EC 3.1.3.7]
* PRKCB (136134693): classical protein kinase C beta type [K19662; EC 2.7.11.13]
* PRKCG (136141461): classical protein kinase C gamma type [K19663; EC 2.7.11.13]
